Betaine biosynthesis via choline pathway in Paraburkholderia franconis

Class: Amine and polyamine biosynthesis. Proteins placed by automatic annotation (unreviewed entries).

Sub-pathway: betaine from betaine aldehyde
Step 1 of 1: betaine-aldehyde dehydrogenase (EC 1.2.1.8); choline dehydrogenase (EC 1.1.99.1). Genes: betA (GCT13_26705, A0A7X1TIG9)
  betaine aldehyde + NAD(+) + H2O = glycine betaine + NADH + 2 H(+) [RHEA:15305]
  choline + A = betaine aldehyde + AH2 [RHEA:17433]
Step 1 of 1: betaine-aldehyde dehydrogenase (EC 1.2.1.8). Genes: betB (GCT13_26710, A0A7X1TI72)
  betaine aldehyde + NAD(+) + H2O = glycine betaine + NADH + 2 H(+) [RHEA:15305]
  betaine aldehyde + NADP(+) + H2O = glycine betaine + NADPH + 2 H(+) [RHEA:30067]

Not placed at a step:
Other members. Genes: betI (GCT13_26715, A0A7X1TIE0)
